L-arginine degradation VI (arginase 2 pathway)

Organism: Zea mays Oh43
Source: MaizeGDB_E2P2_Oh43 E2P2 pathway table (computationally predicted pathway/genome database)

Reactions in order:
1. H2O + L-arginine => urea + L-ornithine (EC 3.5.3.1; ARGINASE-RXN)
   enzyme: arginase, encoded by Zm00039ab428010
2. L-ornithine + 2-oxoglutarate => L-glutamate + L-glutamate 5-semialdehyde (EC 2.6.1.13; ORNITHINE-GLU-AMINOTRANSFERASE-RXN)
   enzyme: ornithine aminotransferase, encoded by Zm00039ab050930
3. L-glutamate 5-semialdehyde <=> H+ + H2O + (S)-1-pyrroline-5-carboxylate (SPONTPRO-RXN; spontaneous)
4. (S)-1-pyrroline-5-carboxylate + NAD(P)H + 2 H+ => L-proline + NAD(P)+ (EC 1.5.1.2; PYRROLINECARBREDUCT-RXN)
   enzyme: pyrroline-5-carboxylate reductase, encoded by Zm00039ab142760

Genes (3): Zm00039ab428010, Zm00039ab050930, Zm00039ab142760

Identifier: ARG-PRO-PWY
Pathway class: L-arginine Degradation
Linked pathways: L-proline -> L-proline degradation
Evidence in the reference record: computational

Summary (from the reference record of this pathway):
In AraCyc: The existence of this pathway in Arabidopsis is supported by literature evidence. Arabidopsis enzymes were found for each step of this pathway, suggesting its existence in this organism. However the pathway as it is presented remains to be confirmed. The computational assignment of enzymes and genes to the pathway remains to be validated. In the meantime, more information on curated enzymes from other species can be obtained by clicking on the pathway unification link to MetaCyc (see below).
